Guanine degradation in Paracoccus jeotgali

Class: Purine metabolism. Proteins placed by automatic annotation (unreviewed entries).

Sub-pathway: xanthine from guanine
Step 1 of 1: guanine deaminase (EC 3.5.4.3). Genes: guaD (CYR75_05540, A0A2K9MDV1)
  guanine + H2O + H(+) = xanthine + NH4(+) [RHEA:14665]
